Pathway: Homologous recombination - Shewanella cyperi
KEGG pathway scyp03440
Organism: Shewanella cyperi (Prokaryotes > Bacteria > other Gammaproteobacteria > Shewanella)
Genes are placed on KEGG's reference pathway by orthology. The organism may not use every step.
Only part of this genome's gene assignments is listed here.
Class: Genetic Information Processing > Replication and repair

[Genes]
  pnp (JYB88_04420): polyribonucleotide nucleotidyltransferase [K00962; EC 2.7.7.8]
  ruvC (JYB88_08385): crossover junction endodeoxyribonuclease RuvC [K01159; EC 3.1.21.10]
  dnaB (JYB88_15080): replicative DNA helicase [K02314; EC 5.6.2.3]
  JYB88_03725: DNA primase [K02316; EC 2.7.7.101]
  polA (JYB88_00475): DNA polymerase I [K02335; EC 2.7.7.7]
  dnaE (JYB88_05485): DNA polymerase III subunit alpha [K02337; EC 2.7.7.7]
  dnaN (JYB88_00010): DNA polymerase III subunit beta [K02338; EC 2.7.7.7]
  holA (JYB88_13210): DNA polymerase III subunit delta [K02340; EC 2.7.7.7]
  holB (JYB88_10000): DNA polymerase III subunit delta' [K02341; EC 2.7.7.7]
  dnaX (JYB88_06660): DNA polymerase III subunit gamma/tau [K02343; EC 2.7.7.7]
  priB (JYB88_15055): primosomal replication protein N [K02686]
  ssb (JYB88_02845): single-strand DNA-binding protein [K03111]
  JYB88_06460: SMC family ATPase [K03546]
  ruvB (JYB88_08395): holliday junction DNA helicase RuvB [K03551; EC 5.6.2.4]
  recA (JYB88_12675): recombination protein RecA [K03553]
  recD (JYB88_08070): exodeoxyribonuclease V alpha subunit [K03581; EC 3.1.11.5]
  recB (JYB88_08075): exodeoxyribonuclease V beta subunit [K03582; EC 3.1.11.5]
  recC (JYB88_08080): exodeoxyribonuclease V gamma subunit [K03583; EC 3.1.11.5]
  recO (JYB88_03995): DNA repair protein RecO (recombination protein O) [K03584]
  recF (JYB88_00015): DNA replication and repair protein RecF [K03629]
  recN (JYB88_12765): DNA repair protein RecN (Recombination protein N) [K03631]
  recQ (JYB88_01535): ATP-dependent DNA helicase RecQ [K03654; EC 5.6.2.4]
  recG (JYB88_17065): ATP-dependent DNA helicase RecG [K03655; EC 5.6.2.4]
  uvrD (JYB88_01915): ATP-dependent DNA helicase UvrD/PcrA/SRS2 [K03657; EC 5.6.2.4]
  priA (JYB88_16110): primosomal protein N' (replication factor Y) (superfamily II helicase) [K04066; EC 5.6.2.4]
  JYB88_06365: primosomal replication protein [K04067]
  recR (JYB88_06670): recombination protein RecR [K06187]
  recJ (JYB88_13530): single-stranded-DNA-specific exonuclease [K07462; EC 3.1.-.-]
